Multi-process regulation > Programmed Cell Death (PCD) system > vacuole-mediated cell death > metacaspase-like regulator (MCP2)
Medicago truncatula, MapMan bin assignment (PLAZA 5.0)

Identifier: 27.2.4.3
Parent bin: Multi-process regulation > Programmed Cell Death (PCD) system > vacuole-mediated cell death

Genes assigned to this bin (3):
- Medtr8g447080
- Medtr7g088035
- Medtr2g063570
